urea degradation II

Organism: Miscanthus sinensis
Source: MsinensisCyc enzyme list, placed on PMN pathways by enzyme name (computationally predicted pathway/genome database)

Reactions in order:
1. 2 H+ + urea + H2O => 2 ammonium + CO2 (EC 3.5.1.5; UREASE-RXN)
   enzyme: urease, encoded by Misin16G076300

Genes (1): Misin16G076300

Identifier: PWY-5704
Pathway class: Urea Degradation
Evidence in the reference record: computational

Summary (from the reference record of this pathway):
Many organisms possess enzymes for the transformation of urea into ammonia and CO2. and urea carboxylase, respectively. urease catalyzes the ATP independent cleavage of the amide bonds of urea, forming ammonia and CO2 in a single step. Ureases have been described in plants, fungi, and bacteria, and have been extensively characterized. This enzyme is nickel dependent, and a number of accessory proteins are necessary for formation of the active enzyme [PMID 12896998, 17205208]. The enzyme is particularly important for the human pathogen Helicobacter pylori, which uses ammonia production by urease for raising the pH in its microenvironment, as well as for controlling the pH homeostasis within the cell [PMID 17464061]. In that organism, urease accounts for 10–15% of the total protein content of the cell [PMID 9155571]. The other route of urea conversion, catalyzed by urea carboxylase, has been reported for yeast, algae [PMID 5679987, 4556303, 6753831] and some bacteria [PMID 15090492]. It is described in urea degradation I.
